A KEGG organism pathway
Organism: Serratia inhibens (Prokaryotes > Bacteria > Enterobacteria > Serratia)
Projected from a reference pathway through KEGG orthologs, so not all of it need apply to this organism.

[Reaction sequence 1 (genes listed for only part of it)]
1. Sulfur-carrier protein => Adenylyl-[sulfur-carrier protein]. Sulfur-carrier protein + ATP <=> Adenylyl-[sulfur-carrier protein] + Diphosphate (R07459, EC 2.7.7.73). Catalysed by sulfur carrier protein ThiS adenylyltransferase: thiF (Q5A_001345).
2. Adenylyl-[sulfur-carrier protein] => Thiocarboxy-[sulfur-carrier protein]. [Enzyme]-S-sulfanylcysteine + Adenylyl-[sulfur-carrier protein] + Reduced acceptor <=> AMP + Thiocarboxy-[sulfur-carrier protein] + [Enzyme]-cysteine + Acceptor (R07461, EC 2.8.1.4). Catalysed by tRNA uracil 4-sulfurtransferase: thiI (Q5A_004900).
3. New starting compound: L-Tyrosine => Iminoglycine. L-Tyrosine + S-Adenosyl-L-methionine + Reduced acceptor <=> Iminoglycine + 4-Cresol + 5'-Deoxyadenosine + L-Methionine + Acceptor (R10246, EC 4.1.99.19). Catalysed by 2-iminoacetate synthase: thiH (Q5A_001330).
4. 1-Deoxy-D-xylulose 5-phosphate + Iminoglycine + Thiocarboxy-[sulfur-carrier protein] => 2-[(2R,5Z)-2-Carboxy-4-methylthiazol-5(2H)-ylidene]ethyl phosphate. 1-Deoxy-D-xylulose 5-phosphate + Iminoglycine + Thiocarboxy-[sulfur-carrier protein] <=> 2-[(2R,5Z)-2-Carboxy-4-methylthiazol-5(2H)-ylidene]ethyl phosphate + Sulfur-carrier protein + 2 H2O (R10247, EC 2.8.1.10). Catalysed by thiazole synthase: thiG (Q5A_001335).
5. 2-[(2R,5Z)-2-Carboxy-4-methylthiazol-5(2H)-ylidene]ethyl phosphate => 2-(2-Carboxy-4-methylthiazol-5-yl)ethyl phosphate. Reaction R09977. No gene is listed for this step.
6. New starting compound: Aminoimidazole ribotide => 4-Amino-2-methyl-5-(phosphooxymethyl)pyrimidine. Aminoimidazole ribotide + S-Adenosyl-L-methionine <=> 4-Amino-2-methyl-5-(phosphooxymethyl)pyrimidine + 5'-Deoxyadenosine + L-Methionine + Formate + CO (R03472, EC 4.1.99.17). Catalysed by phosphomethylpyrimidine synthase: thiC (Q5A_001355).
7. 4-Amino-2-methyl-5-(phosphooxymethyl)pyrimidine => 4-Amino-5-hydroxymethyl-2-methylpyrimidine diphosphate. ATP + 4-Amino-2-methyl-5-(phosphooxymethyl)pyrimidine <=> ADP + 4-Amino-5-hydroxymethyl-2-methylpyrimidine diphosphate (R04509, EC 2.7.4.7). Catalysed by hydroxymethylpyrimidine/phosphomethylpyrimidine kinase: thiD (Q5A_018920).
8. 4-Amino-5-hydroxymethyl-2-methylpyrimidine diphosphate + 2-(2-Carboxy-4-methylthiazol-5-yl)ethyl phosphate => Thiamin monophosphate. 4-Amino-5-hydroxymethyl-2-methylpyrimidine diphosphate + 2-(2-Carboxy-4-methylthiazol-5-yl)ethyl phosphate <=> Thiamin monophosphate + Diphosphate + CO2 (R10712, EC 2.5.1.3). Catalysed by thiamine-phosphate pyrophosphorylase: thiE (Q5A_001350).
9. Thiamin monophosphate => Thiamin diphosphate. ATP + Thiamin monophosphate <=> ADP + Thiamin diphosphate (R00617, EC 2.7.4.16). Catalysed by thiamine-monophosphate kinase: thiL (Q5A_004870).

[Reaction sequence 2]
1. 5-(2-Hydroxyethyl)-4-methylthiazole => 4-Methyl-5-(2-phosphooxyethyl)thiazole. ATP + 5-(2-Hydroxyethyl)-4-methylthiazole <=> ADP + 4-Methyl-5-(2-phosphooxyethyl)thiazole (R04448, EC 2.7.1.50). Catalysed by hydroxyethylthiazole kinase: thiM (Q5A_018925).
2. New starting compound: 4-Amino-5-hydroxymethyl-2-methylpyrimidine => 4-Amino-2-methyl-5-(phosphooxymethyl)pyrimidine. ATP + 4-Amino-5-hydroxymethyl-2-methylpyrimidine <=> ADP + 4-Amino-2-methyl-5-(phosphooxymethyl)pyrimidine (R03471, EC 2.7.1.49). Catalysed by hydroxymethylpyrimidine/phosphomethylpyrimidine kinase: thiD.
3. 4-Amino-2-methyl-5-(phosphooxymethyl)pyrimidine => 4-Amino-5-hydroxymethyl-2-methylpyrimidine diphosphate. Reaction R04509 (thiD), as in step 7 of reaction sequence 1.
4. 4-Amino-5-hydroxymethyl-2-methylpyrimidine diphosphate + 4-Methyl-5-(2-phosphooxyethyl)thiazole => Thiamin monophosphate. 4-Amino-5-hydroxymethyl-2-methylpyrimidine diphosphate + 4-Methyl-5-(2-phosphooxyethyl)thiazole <=> Diphosphate + Thiamin monophosphate (R03223, EC 2.5.1.3). Catalysed by thiamine-phosphate pyrophosphorylase: thiE.

[Further reactions]
* Thiamin monophosphate => Thiamine. Thiamin monophosphate + H2O <=> Thiamine + Orthophosphate (R02135, EC 3.1.3.1, 3.1.3.100). Catalysed by alkaline phosphatase: phoA (Q5A_007630); ribosome biogenesis GTPase / thiamine phosphate phosphatase: rsgA (Q5A_001655).
* Thiamin diphosphate => Thiamin monophosphate. Thiamin diphosphate + H2O <=> Thiamin monophosphate + Orthophosphate (R00615, EC 3.6.1.-). Catalysed by ribosome biogenesis GTPase / thiamine phosphate phosphatase: rsgA.
* Thiamin diphosphate => Thiamin triphosphate. Thiamin diphosphate + ADP <=> Thiamin triphosphate + AMP (R11319, EC 2.7.4.3). Catalysed by adenylate kinase: adk (Q5A_005295).
* Thiamine => 4-Amino-5-hydroxymethyl-2-methylpyrimidine + 5-(2-Hydroxyethyl)-4-methylthiazole. Thiamine + H2O <=> 4-Amino-5-hydroxymethyl-2-methylpyrimidine + 5-(2-Hydroxyethyl)-4-methylthiazole + H+ (R02133, EC 3.5.99.2). Catalysed by thiaminase (transcriptional activator TenA): tenA (Q5A_016320).
* Thiamine => Thiamin monophosphate. ATP + Thiamine <=> ADP + Thiamin monophosphate (R02134, EC 2.7.1.89). Catalysed by thiamine kinase: thiK (Q5A_009610).
* 4-Amino-5-aminomethyl-2-methylpyrimidine => 4-Amino-5-hydroxymethyl-2-methylpyrimidine. 4-Amino-5-aminomethyl-2-methylpyrimidine + H2O <=> 4-Amino-5-hydroxymethyl-2-methylpyrimidine + Ammonia (R09993, EC 3.5.99.2). Catalysed by thiaminase (transcriptional activator TenA): tenA.
* D-Glyceraldehyde 3-phosphate + Pyruvate => 1-Deoxy-D-xylulose 5-phosphate. Pyruvate + D-Glyceraldehyde 3-phosphate <=> 1-Deoxy-D-xylulose 5-phosphate + CO2 (R05636, EC 2.2.1.7). Catalysed by 1-deoxy-D-xylulose-5-phosphate synthase: dxs_1 (Q5A_004885), dxs_2 (Q5A_011545).
* [Enzyme]-cysteine + L-Cysteine => [Enzyme]-S-sulfanylcysteine. [Enzyme]-cysteine + L-Cysteine <=> [Enzyme]-S-sulfanylcysteine + L-Alanine (R07460, EC 2.8.1.7). Catalysed by cysteine desulfurase: iscS (Q5A_019180).

[Compounds on the reference map, across all species]
NAD+; Pyridoxal phosphate; Pyruvate; Glycine; Thiamin diphosphate; L-Tyrosine; L-Cysteine; D-Glyceraldehyde 3-phosphate; Thiamine; Thiamin monophosphate; 4-Amino-5-hydroxymethyl-2-methylpyrimidine; Thiamine acetic acid; Thiamin triphosphate; Aminoimidazole ribotide; 5-(2-Hydroxyethyl)-4-methylthiazole; 4-Methyl-5-(2-phosphooxyethyl)thiazole; 4-Amino-2-methyl-5-(phosphooxymethyl)pyrimidine; 4-Amino-5-hydroxymethyl-2-methylpyrimidine diphosphate; Thiamine aldehyde; 1-Deoxy-D-xylulose 5-phosphate; Iminoglycine; Sulfur-carrier protein; [Enzyme]-cysteine; [Enzyme]-S-sulfanylcysteine; Adenylyl-[sulfur-carrier protein]; Thiocarboxy-[sulfur-carrier protein]; N-Formyl-4-amino-5-aminomethyl-2-methylpyrimidine; 2-[(2R,5Z)-2-Carboxy-4-methylthiazol-5(2H)-ylidene]ethyl phosphate; 2-(2-Carboxy-4-methylthiazol-5-yl)ethyl phosphate; 4-Amino-5-aminomethyl-2-methylpyrimidine; ADP-5-ethyl-4-methylthiazole-2-carboxylate

The pathway described above: Thiamine metabolism - Serratia inhibens
KEGG pathway sply00730
Class: Metabolism > Metabolism of cofactors and vitamins

[Modules complete in this genome]
* Thiamine biosynthesis, prokaryotes, AIR (+ DXP/tyrosine) => TMP/TPP (M00127)
* Thiamine salvage pathway, HMP/HET => TMP (M00899)

[Related pathways]
* Glycolysis / Gluconeogenesis; Purine metabolism; Glycine, serine and threonine metabolism; Cysteine and methionine metabolism; Phenylalanine, tyrosine and tryptophan biosynthesis; Vitamin B6 metabolism
